A KEGG organism pathway
Organism: Onthophagus taurus (bull-headed dung beetle) (Eukaryotes > Animals > Insects > Coleoptera)
Derived from the reference map by orthology, which does not show that the pathway is active here.

Reaction sequence 1
Step 1: D-Galactose <=> alpha-D-Galactose (R10619, EC 5.1.3.3). Catalysed by aldose 1-epimerase: 111425663.
Step 2: alpha-D-Galactose => alpha-D-Galactose 1-phosphate. ATP + alpha-D-Galactose <=> ADP + alpha-D-Galactose 1-phosphate (R01092, EC 2.7.1.6). Catalysed by galactokinase: 111415811.
Step 3: alpha-D-Galactose 1-phosphate + UDP-glucose <=> UDP-alpha-D-galactose + D-Glucose 1-phosphate. UDP-glucose + alpha-D-Galactose 1-phosphate <=> D-Glucose 1-phosphate + UDP-alpha-D-galactose (R00955, EC 2.7.7.12). Catalysed by UDPglucose--hexose-1-phosphate uridylyltransferase: Galt (111417092).
Step 4: UDP-alpha-D-galactose <=> UDP-glucose. UDP-glucose <=> UDP-alpha-D-galactose (R00291, EC 5.1.3.2). Catalysed by UDP-glucose 4-epimerase: Gale (111418816), 111419406.

Further reactions
D-Galactose <=> Galactitol. D-Galactose + NADH + H+ <=> Galactitol + NAD+ (R01093, EC 1.1.1.21). Catalysed by aldehyde reductase: 111419681, 111425069, 111426638.
D-Tagatose 6-phosphate <=> D-Tagatose 1,6-bisphosphate. D-Tagatose 6-phosphate + ATP <=> D-Tagatose 1,6-bisphosphate + ADP (R03236, EC 2.7.1.11). Catalysed by 6-phosphofructokinase 1: Pfk (111416377).
D-Tagatose 6-phosphate <=> D-Tagatose 1,6-bisphosphate. CTP + D-Tagatose 6-phosphate <=> CDP + D-Tagatose 1,6-bisphosphate (R03237, EC 2.7.1.11). Catalysed by 6-phosphofructokinase 1: Pfk.
D-Tagatose 6-phosphate <=> D-Tagatose 1,6-bisphosphate. UTP + D-Tagatose 6-phosphate <=> UDP + D-Tagatose 1,6-bisphosphate (R03238, EC 2.7.1.11). Catalysed by 6-phosphofructokinase 1: Pfk.
D-Tagatose 6-phosphate <=> D-Tagatose 1,6-bisphosphate. ITP + D-Tagatose 6-phosphate <=> IDP + D-Tagatose 1,6-bisphosphate (R03239, EC 2.7.1.11). Catalysed by 6-phosphofructokinase 1: Pfk.
D-Galactose <=> Galactitol. D-Galactose + NADPH + H+ <=> Galactitol + NADP+ (R01095, EC 1.1.1.21). Catalysed by aldehyde reductase: 111419681, 111425069, 111426638.
alpha-D-Glucose <=> alpha-D-Glucose 6-phosphate. ATP + alpha-D-Glucose <=> ADP + alpha-D-Glucose 6-phosphate (R01786, EC 2.7.1.1). Catalysed by hexokinase: 111413193, 111413194.
Sucrose => D-Glucose + D-Fructose. Sucrose + H2O <=> D-Fructose + D-Glucose (R00801, EC 3.2.1.20). Catalysed by alpha-glucosidase: 111424202, 111424254; lysosomal alpha-glucosidase: 111419039; neutral alpha-glucosidase C: 111417730.
D-Glucose 1-phosphate <=> UDP-glucose. UTP + D-Glucose 1-phosphate <=> Diphosphate + UDP-glucose (R00289, EC 2.7.7.9). Catalysed by UTP--glucose-1-phosphate uridylyltransferase: UGP (111420914).
D-Glucose 1-phosphate <=> alpha-D-Glucose 6-phosphate (R00959, EC 5.4.2.2). Catalysed by phosphoglucomutase: 111425825, 111425826, 111425904, Pgm2a (111427045); phosphoglucomutase / phosphopentomutase: 111427582.

This pathway is Galactose metabolism - Onthophagus taurus (bull-headed dung beetle).
KEGG pathway otu00052
Class: Metabolism > Carbohydrate metabolism

Modules complete in this genome
Galactose degradation, Leloir pathway, galactose => alpha-D-glucose-1P (M00632)
UDP-Gal biosynthesis, Gal => UDP-Gal (M00554)
